Organism: Mus musculus (translated from human by orthology)
Evidence: text mining, prediction, high-throughput screens or automatic expansion of pathway diagrams; not curated as such by hand

Text-mined or predicted regulation:
Transcription factors without a cited paper, each regulates transcription of [this gene product]: Cebpa, E2f4, Egr1, Ets1, Foxa1, Foxp1, Gata3, Hnf4a, Tfap2c, Tp53 [PAZAR, DoRothEA confidence D]; Ctcf [ENCODE-proximal, PAZAR, DoRothEA confidence D]

Target: Tram1
Identifier: Q91V04
Protein name: Translocating chain-associated membrane protein 1